Organism: Niveispirillum cyanobacteriorum. Proteins placed by automatic annotation (unreviewed entries).

Sub-pathway: 2-dehydro-3-deoxy-D-gluconate from pectin
Step 1 of 5: pectinesterase (EC 3.1.1.11). Genes: C0V82_19620 (A0A2K9NHH9)
  [(1->4)-alpha-D-galacturonosyl methyl ester](n) + n H2O = [(1->4)-alpha-D-galacturonosyl](n) + n methanol + n H(+) [RHEA:22380]
Step 4 of 5: 5-dehydro-4-deoxy-D-glucuronate isomerase (EC 5.3.1.17). Genes: kduI (C0V82_16395, A0A2K9NG05), kduI (C0V82_24150, A0A2K9NK39)
  5-dehydro-4-deoxy-D-glucuronate = 3-deoxy-D-glycero-2,5-hexodiulosonate [RHEA:23896]

Pathway: pectin degradation (glycan metabolism) in Niveispirillum cyanobacteriorum.
